MapMan bin: Multi-process regulation > Programmed Cell Death (PCD) system > BON-interacting PCD co-suppressor (BAP)
Species: Salvia bowleyana
Database: MapMan bin assignment (PLAZA 5.0)
Identifier: 27.2.6
Parent bin: Multi-process regulation > Programmed Cell Death (PCD) system

Genes assigned to this bin (2):
- SalBow3G1606
- SalBow3G1880
